# RNA processing > organelle machinery > RNA modification > C-to-U RNA editing > PPR-type RNA editing factor activities > RNA editing factor (REME1)

Organism: Chenopodium quinoa
Source: MapMan bin assignment (MapMan store resource 546)

Genes assigned to this bin (3):
- aur62005697-ra
- aur62010190-ra
- aur62013191-ra

Identifier: 16.6.2.2.4.23
Parent bin: RNA processing > organelle machinery > RNA modification > C-to-U RNA editing > PPR-type RNA editing factor activities
